A KEGG organism pathway
Organism: Acinetobacter tibetensis (Prokaryotes > Bacteria > other Gammaproteobacteria > Acinetobacter)
Derived from the reference map by orthology, which does not show that the pathway is active here.

## Reaction sequence 1
1) Nitrate <=> Nitrite. Nitrite + Acceptor + H2O <=> Nitrate + Reduced acceptor (R00798, EC 1.7.99.-). Catalysed by assimilatory nitrate reductase catalytic subunit: M5E07_08090.
2) Nitrite => Ammonia. Ammonia + 3 NAD+ + 2 H2O <=> Nitrite + 3 NADH + 3 H+ (R00787, EC 1.7.1.15, 1.7.1.4). Catalysed by nitrite reductase (NADH) large subunit: nirB (M5E07_08080); nitrite reductase [NAD(P)H] large subunit: nirD (M5E07_08085). Alternatively: Ammonia + 3 NADP+ + 2 H2O <=> Nitrite + 3 NADPH + 3 H+ (R00789, EC 1.7.1.4). Catalysed by nitrite reductase [NAD(P)H] large subunit: nirD.

## Further reactions
Ammonia => L-Glutamine. ATP + L-Glutamate + Ammonia <=> ADP + Orthophosphate + L-Glutamine (R00253, EC 6.3.1.2). Catalysed by glutamine synthetase: glnA (M5E07_11445).
L-Glutamate <=> Ammonia. L-Glutamate + NAD+ + H2O <=> 2-Oxoglutarate + Ammonia + NADH + H+ (R00243, EC 1.4.1.3). Catalysed by glutamate dehydrogenase (NAD(P)+): M5E07_15650.
L-Glutamate <=> Ammonia. L-Glutamate + NADP+ + H2O <=> 2-Oxoglutarate + Ammonia + NADPH + H+ (R00248, EC 1.4.1.13, 1.4.1.3, 1.4.1.4). Catalysed by glutamate dehydrogenase (NAD(P)+): M5E07_15650; glutamate dehydrogenase (NADP+): gdhA (M5E07_11625); glutamate synthase (NADPH) large chain: gltB (M5E07_01245); glutamate synthase (NADPH) small chain: M5E07_01250.
L-Glutamine => L-Glutamate. 2 L-Glutamate + NADP+ <=> L-Glutamine + 2-Oxoglutarate + NADPH + H+ (R00114, EC 1.4.1.13). Catalysed by glutamate synthase (NADPH) large chain: gltB; glutamate synthase (NADPH) small chain: M5E07_01250.
CO2 => HCO3-. HCO3- + H+ <=> CO2 + H2O (R10092, EC 4.2.1.1). Catalysed by carbonic anhydrase: M5E07_01080, M5E07_04940.
2-Nitropropane => Nitrite. Ethylnitronate + Oxygen + Reduced FMN <=> Acetaldehyde + Nitrite + FMN + H2O (R00025, EC 1.13.12.16). Catalysed by nitronate monooxygenase: M5E07_05675.

## Other genes on the map
M5E07_08075: MFS transporter [K02575]
M5E07_11025: MFS transporter [K02575]

This pathway is Nitrogen metabolism - Acinetobacter tibetensis.
KEGG pathway atz00910
Class: Metabolism > Energy metabolism

The biological process of the nitrogen cycle is a complex interplay among different microorganisms catalyzing different reactions, where nitrogen is found in various oxidation states ranging from +5 in nitrate to -3 in ammonia. The core nitrogen cycle involves four reduction pathways and two oxidation pathways. Nitrogen fixation is the process of reducing atmospheric molecular nitrogen to ammonia, a biologically useful reduced form incorporated into amino acids and other vital compounds. The ability of fixing atmospheric nitrogen by the nitrogenase enzyme complex is present in restricted prokaryotes (diazotrophs). The other reduction pathways are assimilatory nitrate reduction and dissimilatory nitrate reduction both for conversion to ammonia, and denitrification. Denitrification is a respiration in which nitrate or nitrite is reduced as a terminal electron acceptor under low oxygen or anoxic conditions, producing gaseous nitrogen compounds (N2, NO and N2O) to the atmosphere. The two oxidation pathways are nitrification and anaerobic ammonium oxidation (anammox). Nitrification is the oxidation of ammonia (NH3) with oxygen into nitrite followed by the oxidation of nitrite into nitrate. The first step is performed by ammonia-oxidizing microorganisms (e.g., Nitrosomonas and Nitrosococcus) and the second step by nitrite-oxidizing microorganisms (e.g., Nitrobacter). Anammox is a biochemical process of oxidizing ammonium (NH4+) into dinitrogen gas (N2) using nitrite as an electron acceptor. It occurs in the anammoxosome, a membrane bound compartment inside the cytoplasm, of anammox bacteria (e.g., Planctomycetes).
